L-arginine biosynthesis in Paracoccus chinensis

Class: Amino-acid biosynthesis. Proteins placed by automatic annotation (unreviewed entries).

Sub-pathway: N(2)-acetyl-L-ornithine from L-glutamate
Step 1 of 4: amino-acid N-acetyltransferase (EC 2.3.1.1); glutamate N-acetyltransferase (EC 2.3.1.35). Genes: argJ (SAMN04487971_10772, A0A1G9HZE8)
  L-glutamate + acetyl-CoA = N-acetyl-L-glutamate + CoA + H(+) [RHEA:24292]
  N(2)-acetyl-L-ornithine + L-glutamate = N-acetyl-L-glutamate + L-ornithine [RHEA:15349]
Step 2 of 4: acetylglutamate kinase (EC 2.7.2.8). Genes: argB (SAMN04487971_107200, A0A1G9IAA9)
  N-acetyl-L-glutamate + ATP = N-acetyl-L-glutamyl 5-phosphate + ADP [RHEA:14629]
Step 3 of 4: N-acetyl-gamma-glutamyl-phosphate reductase (EC 1.2.1.38). Genes: argC (SAMN04487971_101244, A0A1G9CJD9)
  N-acetyl-L-glutamate 5-semialdehyde + phosphate + NADP(+) = N-acetyl-L-glutamyl 5-phosphate + NADPH + H(+) [RHEA:21588]
Step 4 of 4: acetylornithine transaminase (EC 2.6.1.11). Genes: argD (SAMN04487971_10730, A0A1G9HUZ0)
  N(2)-acetyl-L-ornithine + 2-oxoglutarate = N-acetyl-L-glutamate 5-semialdehyde + L-glutamate [RHEA:18049]

Sub-pathway: carbamoyl phosphate from bicarbonate
Step 1 of 1: carbamoyl-phosphate synthase (glutamine-hydrolyzing) (EC 6.3.5.5). Genes: carA (SAMN04487971_10915, A0A1G9J7R6)
  hydrogencarbonate + L-glutamine + 2 ATP + H2O = carbamoyl phosphate + L-glutamate + 2 ADP + phosphate + 2 H(+) [RHEA:18633]
  L-glutamine + H2O = L-glutamate + NH4(+) [RHEA:15889]
Step 1 of 1: carbamoyl-phosphate synthase (glutamine-hydrolyzing) (EC 6.3.5.5); carbamoyl-phosphate synthase (ammonia) (EC 6.3.4.16). Genes: carB (SAMN04487971_102262, A0A1G9DXM8)
  hydrogencarbonate + L-glutamine + 2 ATP + H2O = carbamoyl phosphate + L-glutamate + 2 ADP + phosphate + 2 H(+) [RHEA:18633]
  hydrogencarbonate + NH4(+) + 2 ATP = carbamoyl phosphate + 2 ADP + phosphate + 2 H(+) [RHEA:18029]

Sub-pathway: L-arginine from L-ornithine and carbamoyl phosphate
Step 2 of 3: argininosuccinate synthase (EC 6.3.4.5). Genes: argG (SAMN04487971_107195, A0A1G9I9P6)
  L-citrulline + L-aspartate + ATP = 2-(N(omega)-L-arginino)succinate + AMP + diphosphate + H(+) [RHEA:10932]
Step 3 of 3: argininosuccinate lyase (EC 4.3.2.1). Genes: argH (SAMN04487971_107145, A0A1G9I4Q3)
  2-(N(omega)-L-arginino)succinate = fumarate + L-arginine [RHEA:24020]
